Organism: Micrococcus terreus. Proteins placed by automatic annotation (unreviewed entries).

Sub-pathway: (S)-lactate from pyruvate
Step 1 of 1: L-lactate dehydrogenase (EC 1.1.1.27). Genes: ldh (SAMN04487966_10959, A0A1I7MQ20)
  (S)-lactate + NAD(+) = pyruvate + NADH + H(+) [RHEA:23444]

Pathway: pyruvate fermentation to lactate (fermentation) in Micrococcus terreus.
